AMP biosynthesis via de novo pathway in Lysinibacter cavernae

Class: Purine metabolism. Proteins placed by automatic annotation (unreviewed entries).

Sub-pathway: AMP from IMP
Step 1 of 2: adenylosuccinate synthase (EC 6.3.4.4). Genes: purA (FHX76_001866, A0A7X5R1R0)
  IMP + L-aspartate + GTP = N(6)-(1,2-dicarboxyethyl)-AMP + GDP + phosphate + 2 H(+) [RHEA:15753]
Step 2 of 2: adenylosuccinate lyase (EC 4.3.2.2). Genes: FHX76_002508 (A0A7X5R320)
  (2S)-2-[5-amino-1-(5-phospho-beta-D-ribosyl)imidazole-4-carboxamido]succinate = 5-amino-1-(5-phospho-beta-D-ribosyl)imidazole-4-carboxamide + fumarate [RHEA:23920]
  N(6)-(1,2-dicarboxyethyl)-AMP = fumarate + AMP [RHEA:16853]
